Pathway: Propanoate metabolism - Dehalococcoides sp. UCH007
KEGG pathway duc00640
Organism: Dehalococcoides sp. UCH007 (Prokaryotes > Bacteria > Chloroflexota > Dehalococcoides)
Genes are placed on KEGG's reference pathway by orthology. The organism may not use every step.
Class: Metabolism > Carbohydrate metabolism

Reactions:
Propanoyl-CoA <=> Propionyladenylate. Propionyladenylate + CoA <=> AMP + Propanoyl-CoA (R00926, EC 6.2.1.1). Catalysed by acetyl-CoA synthetase: acsA (UCH007_09580).
Propionyladenylate <=> Propanoate. ATP + Propanoate <=> Diphosphate + Propionyladenylate (R01354, EC 6.2.1.1). Catalysed by acetyl-CoA synthetase: acsA.
Propanoyl-CoA => 2-Oxobutanoate. 2 Oxidized ferredoxin + 2-Oxobutanoate + CoA <=> 2 Reduced ferredoxin + Propanoyl-CoA + CO2 + 2 H+ (R01199, EC 1.2.7.1). Catalysed by pyruvate ferredoxin oxidoreductase alpha subunit: porA (UCH007_06060); pyruvate ferredoxin oxidoreductase beta subunit: porB (UCH007_06070); pyruvate ferredoxin oxidoreductase delta subunit: porD (UCH007_06050); pyruvate ferredoxin oxidoreductase gamma subunit: porC (UCH007_06040).
Glycerone phosphate => Methylglyoxal. Glycerone phosphate <=> Methylglyoxal + Orthophosphate (R01016, EC 4.2.3.3). Catalysed by methylglyoxal synthase: mgsA (UCH007_01230), mgsA (UCH007_14470).

Compounds on the reference map, across all species:
Acetyl-CoA; Succinate; Thiamin diphosphate; Malonyl-CoA; Succinyl-CoA; beta-Alanine; Propanoyl-CoA; 2-Oxobutanoate; Glycerone phosphate; Propanoate; (S)-Lactate; 3-Oxopropanoate; (S)-Lactaldehyde; Propanal; Acrylic acid; Methylglyoxal; Propane-1,2-diol; (S)-Methylmalonyl-CoA; Propynoate; Lactoyl-CoA; Propenoyl-CoA; 3-Hydroxypropanoate; (R)-Methylmalonyl-CoA; Methylmalonate; 2-Methylcitrate; beta-Alanyl-CoA; Propanoyl phosphate; (Z)-But-2-ene-1,2,3-tricarboxylate; (2S,3R)-3-Hydroxybutane-1,2,3-tricarboxylate; Hydroxyacetone; 3-Hydroxypropionyl-CoA; Propane-1-ol; Propionyladenylate; 2-Hydroxybutanoic acid; 3-Oxopropionyl-CoA; (S)-Methylmalonate semialdehyde; Enzyme N6-(lipoyl)lysine; Enzyme N6-(dihydrolipoyl)lysine; 2-(alpha-Hydroxypropyl)thiamine diphosphate; Enzyme N6-(S-propyldihydrolipoyl)lysine; 2-Methyl-trans-aconitate

Related pathways:
Glycolysis / Gluconeogenesis; Citrate cycle (TCA cycle); Glycine, serine and threonine metabolism; Cysteine and methionine metabolism; Valine, leucine and isoleucine degradation; beta-Alanine metabolism; Pyruvate metabolism; C5-Branched dibasic acid metabolism; Pantothenate and CoA biosynthesis
